Glycogen biosynthesis in Penicillium steckii

Class: Glycan biosynthesis. Proteins placed by automatic annotation (unreviewed entries).

Member: glycogen(starch) synthase (EC 2.4.1.11). Genes: PENSTE_c008G02234 (A0A1V6TC62)
  [(1->4)-alpha-D-glucosyl](n) + UDP-alpha-D-glucose = [(1->4)-alpha-D-glucosyl](n+1) + UDP + H(+) [RHEA:18549]
Other members. Genes: PENSTE_c008G08988 (A0A1V6TC82), PENSTE_c001G03499 (A0A1V6U119)
